# LRRTM1
Organism: Ovis aries

Ligands in cell-cell communication lists:
NRXN1: listed by ConnectomeDB2025; inferred from the human pair; PMID 20519524